L-tyrosine biosynthesis in Fusarium mangiferae

Class: Amino-acid biosynthesis. Proteins placed by automatic annotation (unreviewed entries).

Sub-pathway: (4-hydroxyphenyl)pyruvate from prephenate (NADP(+) route)
Step 1 of 1: prephenate dehydrogenase (NADP(+)) (EC 1.3.1.13). Genes: FMAN_12675 (A0A1L7UA02)
  prephenate + NADP(+) = 3-(4-hydroxyphenyl)pyruvate + CO2 + NADPH [RHEA:21640]
